One subsystem of EMBL GEMs Williamwhitmania taraxaci A7P 90m, a genome-scale metabolic model of Williamwhitmania taraxaci A7P 90m: 21 reactions and 28 genes.
The model file names no subsystems; reactions are grouped by the subsystem or pathway that their identifiers have in BiGG, VMH, KEGG or MetaCyc, so a group may be only a fragment of its pathway.

1. 3-deoxy-D-arabino-heptulosonate 7-phosphate synthetase, EC 2.5.1.54
   D-Erythrose 4-phosphate + H2O + Phosphoenolpyruvate -> 2-Dehydro-3-deoxy-D-arabino-heptonate 7-phosphate + Phosphate  (cytosol)
   Genes: WP_092434232.1 or WP_092438336.1 or WP_092440867.1

2. 3-dehydroquinate synthase, EC 4.2.3.4
   2-Dehydro-3-deoxy-D-arabino-heptonate 7-phosphate -> 3-Dehydroquinate + Phosphate  (cytosol)
   Genes: WP_092434229.1 or WP_092436743.1

3. 3-dehydroquinate dehydratase, irreversible, EC 4.2.1.10
   3-Dehydroquinate -> 3-Dehydroshikimate + H2O  (cytosol)
   Genes: WP_092434034.1

4. Shikimate dehydrogenase, EC 1.1.1.282
   3-Dehydroshikimate + H+ + NADPH <-> NADP+ + Shikimate  (cytosol)
   Genes: WP_092434033.1

5. Shikimate kinase, EC 2.7.1.71
   ATP + Shikimate -> ADP + H+ + Shikimate 5-phosphate  (cytosol)
   Genes: WP_092436743.1

6. 3-phosphoshikimate 1-carboxyvinyltransferase, EC 2.5.1.19
   Phosphoenolpyruvate + Shikimate 5-phosphate <-> 5-O-(1-Carboxyvinyl)-3-phosphoshikimate + Phosphate  (cytosol)
   Genes: WP_092434030.1 or WP_092434037.1 or WP_092440669.1

7. Chorismate synthase, EC 4.2.3.5
   5-O-(1-Carboxyvinyl)-3-phosphoshikimate -> Chorismate + Phosphate  (cytosol)
   Genes: WP_092434027.1

8. Anthranilate synthase, EC 4.1.3.27
   Chorismate + L-Glutamine -> Anthranilate + L-Glutamate + H+ + Pyruvate  (cytosol)
   Genes: WP_092434856.1 or WP_092438347.1 or WP_092438351.1 or (WP_092438349.1 and WP_092438351.1)

9. Anthranilate phosphoribosyltransferase, EC 2.4.2.18
   Anthranilate + 5-Phospho-alpha-D-ribose 1-diphosphate -> Diphosphate + N-(5-Phospho-D-ribosyl)anthranilate  (cytosol)
   Genes: WP_092438347.1 or WP_092438351.1

10. Phosphoribosylanthranilate isomerase (irreversible), EC 5.3.1.24
   N-(5-Phospho-D-ribosyl)anthranilate -> 1-(2-Carboxyphenylamino)-1-deoxy-D-ribulose 5-phosphate  (cytosol)
   Genes: WP_092438342.1

11. Indole-3-glycerol-phosphate synthase, EC 4.1.1.48
   1-(2-Carboxyphenylamino)-1-deoxy-D-ribulose 5-phosphate + H+ -> C'-(3-Indolyl)-glycerol 3-phosphate + CO2 + H2O  (cytosol)
   Genes: WP_092438344.1

12. Tryptophan synthase (indoleglycerol phosphate), EC 4.2.1.20
   C'-(3-Indolyl)-glycerol 3-phosphate + L-Serine -> Glyceraldehyde 3-phosphate + H2O + L-Tryptophan  (cytosol)
   Genes: WP_092438338.1 and WP_092438340.1

13. Tryptophanase (L-tryptophan), EC 4.1.99.1
   H2O + L-Tryptophan <-> Indole + Ammonium + Pyruvate  (cytosol)
   Genes: WP_092438295.1

14. Tryptophan synthase (indole), EC 4.2.1.20
   Indole + L-Serine -> H2O + L-Tryptophan  (cytosol)
   Genes: WP_092438340.1

15. Tryptophan synthase (indoleglycerol phosphate), EC 4.2.1.20
   C'-(3-Indolyl)-glycerol 3-phosphate -> Glyceraldehyde 3-phosphate + Indole  (cytosol)
   Genes: WP_092438338.1

16. Phenylalanine transaminase, EC 2.6.1.9
   2-Oxoglutarate + L-Phenylalanine <-> L-Glutamate + Phenylpyruvate  (cytosol)
   Genes: WP_092434040.1 or WP_092434774.1 or WP_092439603.1 or WP_092440077.1

17. Tyrosine transaminase, EC 2.6.1.1, 2.6.1.5, 2.6.1.57
   2-Oxoglutarate + L-Tyrosine <-> 3-(4-Hydroxyphenyl)pyruvate + L-Glutamate  (cytosol)
   Genes: WP_092434040.1 or WP_092439603.1 or WP_092440077.1

18. Indolepyruvate ferredoxin oxidoreductase (phenylpyvurate)
   CoA + Phenylpyruvate + Ferredoxin (oxidized form 4:2) <-> CO2 + H+ + Phenylacetyl-CoA + Ferredoxin (reduced form 4:2)  (cytosol)
   Genes: WP_092438272.1 and WP_092438274.1 and WP_092438276.1 and WP_092438278.1

19. Indolepyruvate ferredoxin oxidoreductase
   CoA + Indolepyruvate + Ferredoxin (oxidized form 4:2) <-> CO2 + H+ + Ferredoxin (reduced form 4:2) + S-2-(indol-3-yl)acetyl-CoA  (cytosol)
   Genes: WP_092438272.1 and WP_092438274.1 and WP_092438276.1 and WP_092438278.1

20. Chorismate mutase, EC 5.4.99.5
   Chorismate -> Prephenate  (cytosol)
   Genes: WP_092434232.1 or WP_092440867.1

21. Prephenate dehydrogenase, EC 1.3.1.12
   NAD+ + Prephenate -> 3-(4-Hydroxyphenyl)pyruvate + CO2 + NADH  (cytosol)
   Genes: WP_092434037.1

Genes: WP_092438347.1, WP_092438351.1, WP_092434856.1, WP_092438349.1, WP_092434232.1, WP_092440867.1, WP_092434027.1, WP_092438336.1, WP_092434229.1, WP_092436743.1, WP_092434034.1, WP_092438344.1, WP_092438272.1, WP_092438274.1, WP_092438276.1, WP_092438278.1, WP_092434040.1, WP_092434774.1, WP_092439603.1, WP_092440077.1, WP_092434037.1, WP_092438342.1, WP_092434030.1, WP_092440669.1, WP_092434033.1, WP_092438295.1, WP_092438338.1, WP_092438340.1

Subsystem: Tyrosine, Tryptophan, and Phenylalanine Metabolism